Organism: Cyanidioschyzon merolae
Source: MapMan bin assignment (Mercator4 X4, Ensembl Plants 39)

Genes assigned to this bin (1):
- CYME_CMO104C (flavin-containing amine oxidase)

MapMan bin: Chromatin organisation > histone modifications > histone lysine methylation/demethylation > AOD group histone demethylase activities > LDL/KDM1 lysine-specific demethylase
Identifier: 12.3.3.8.1
Parent bin: Chromatin organisation > histone modifications > histone lysine methylation/demethylation > AOD group histone demethylase activities
